1-deoxy-D-xylulose 5-phosphate biosynthesis in Nitratireductor basaltis

Class: Metabolic intermediate biosynthesis. Proteins placed by automatic annotation (unreviewed entries).

Sub-pathway: 1-deoxy-D-xylulose 5-phosphate from D-glyceraldehyde 3-phosphate and pyruvate
Step 1 of 1: 1-deoxy-D-xylulose-5-phosphate synthase (EC 2.2.1.7). Genes: dxs (EL18_01805, A0A084UCS9)
  D-glyceraldehyde 3-phosphate + pyruvate + H(+) = 1-deoxy-D-xylulose 5-phosphate + CO2 [RHEA:12605]
